AGORA2 Eggerthella sinensis DSM 16107: genome-scale metabolic model of Eggerthella sinensis DSM 16107 (version 2.01)
AGORA2 reconstructs the metabolism of human-associated microbes: drafts from KBase/ModelSEED refined with the DEMETER pipeline (Heinken et al. 2023, PMID 36658342).

The model has 996 reactions, 950 metabolites and 760 genes. Metabolites by compartment: cytosol 843, extracellular space 107.

Subsystems (reactions, genes):
- Glycerophospholipid metabolism: 143, 16
- Transport, extracellular: 116, 77
- Exchange/demand reaction: 116, 101
- Fatty acid synthesis: 95, 18
- Cell wall biosynthesis: 59, 30
- Nucleotide interconversion: 43, 20
- Valine, leucine, and isoleucine metabolism: 21, 15
- Glycolysis/gluconeogenesis: 21, 20
- Arginine and proline metabolism: 20, 19
- Ubiquinone and other terpenoid-quinone biosynthesis: 20, 6
- Peptide metabolism: 18, 4
- Folate metabolism: 16, 8
- Pyruvate metabolism: 15, 19
- Aminosugar metabolism: 14, 14
- Citric acid cycle: 14, 89
- Methionine and cysteine metabolism: 13, 12
- Glycine, serine, alanine, and threonine metabolism: 13, 14
- Reactions with no subsystem: 13, 89
- Terpenoid backbone biosynthesis: 13, 7
- Histidine metabolism: 12, 13
- Purine synthesis: 11, 10
- Vitamin B12 metabolism: 10, 3
- NAD metabolism: 10, 9
- Pyrimidine synthesis: 9, 12
- Phenylalanine metabolism: 9, 10
- Pentose phosphate pathway: 9, 8
- Purine catabolism: 8, 5
- CoA synthesis: 8, 7
- Thiamine metabolism: 8, 10
- Vitamin B6 metabolism: 7, 6
- Pyrimidine catabolism: 7, 2
- Alanine and aspartate metabolism: 6, 8
- Starch and sucrose metabolism: 6, 3
- Wood-Ljungdahl Pathway: 6, 0
- Heme synthesis: 6, 7
- Glutamate metabolism: 6, 6
- Propanoate metabolism: 5, 12
- Urea cycle: 5, 5
- Galactose metabolism: 5, 6
- Tyrosine metabolism: 4, 7
- Cholesterol metabolism: 4, 2
- Glyoxylate and dicarboxylate metabolism: 4, 38
- Vitamin B2 metabolism: 4, 4
- Unassigned: 4, 3
- Beta-alanine metabolism: 3, 2
- Fatty acid oxidation: 3, 5
- Glutathione metabolism: 3, 5
- Lysine metabolism: 3, 2
- Fructose and mannose metabolism: 3, 3
- Nucleotide salvage pathway: 3, 3
- Pentose and glucuronate interconversions: 2, 3
- Others: 2, 3
- Nucleotide sugar metabolism: 2, 3
- tRNA Charging: 2, 2
- ROS detoxification: 2, 2
- Carbon fixation pathways in prokaryotes: 1, 6
- Butanoate metabolism: 1, 6
- Biotin metabolism: 1, 3
- Aminobenzoate degradation: 1, 1
- Benzoate degradation: 1, 1
- Drug metabolism: 1, 1
- Tetrahydrobiopterin metabolism: 1, 1
- Miscellaneous: 1, 1
- Oxidative phosphorylation: 1, 1
- Selenoamino acid metabolism: 1, 1
- Lipopolysaccharide biosynthesis: 1, 1
- Sulfur metabolism: 1, 2